# Terpenoid backbone biosynthesis - Monodelphis domestica (gray short-tailed opossum)
KEGG pathway mdo00900
Organism: Monodelphis domestica (gray short-tailed opossum) (Eukaryotes > Animals > Mammals > Didelphimorphia)
Derived from the reference map by orthology, which does not show that the pathway is active here.
Class: Metabolism > Metabolism of terpenoids and polyketides

Terpenoids, also known as isoprenoids, are a large class of natural products consisting of isoprene (C5) units. There are two biosynthetic pathways, the mevalonate pathway and the non-mevalonate pathway or the MEP/DOXP pathway, for the terpenoid building blocks: isopentenyl diphosphate (IPP) and dimethylallyl diphosphate (DMAPP). The action of prenyltransferases then generates higher-order building blocks: geranyl diphosphate (GPP), farsenyl diphosphate (FPP), and geranylgeranyl diphosphate (GGPP), which are the precursors of monoterpenoids (C10), sesquiterpenoids (C15), and diterpenoids (C20), respectively. Condensation of these building blocks gives rise to the precursors of sterols (C30) and carotenoids (C40). The MEP/DOXP pathway is absent in higher animals and fungi, but in green plants the MEP/DOXP and mevalonate pathways co-exist in separate cellular compartments. The MEP/DOXP pathway, operating in the plastids, is responsible for the formation of essential oil monoterpenes and linalyl acetate, some sesquiterpenes, diterpenes, and carotenoids and phytol. The mevalonate pathway, operating in the cytosol, gives rise to triterpenes, sterols, and most sesquiterpenes.

## C5 isoprenoid biosynthesis, mevalonate pathway (module M00095, complete in this genome)
1. Acetyl-CoA <=> Acetoacetyl-CoA. 2 Acetyl-CoA <=> CoA + Acetoacetyl-CoA (R00238, EC 2.3.1.9). Catalysed by acetyl-CoA C-acetyltransferase: ACAT1 (100032476), ACAT2 (497249).
2. Acetoacetyl-CoA + Acetyl-CoA => (S)-3-Hydroxy-3-methylglutaryl-CoA. (S)-3-Hydroxy-3-methylglutaryl-CoA + CoA <=> Acetyl-CoA + H2O + Acetoacetyl-CoA (R01978, EC 2.3.3.10). Catalysed by hydroxymethylglutaryl-CoA synthase: HMGCS1 (100012956), HMGCS2 (100012927).
3. (S)-3-Hydroxy-3-methylglutaryl-CoA => (R)-Mevalonate. (R)-Mevalonate + CoA + 2 NADP+ <=> (S)-3-Hydroxy-3-methylglutaryl-CoA + 2 NADPH + 2 H+ (R02082, EC 1.1.1.34). Catalysed by hydroxymethylglutaryl-CoA reductase (NADPH): HMGCR (100014439).
4. (R)-Mevalonate => (R)-5-Phosphomevalonate. ATP + (R)-Mevalonate <=> ADP + (R)-5-Phosphomevalonate (R02245, EC 2.7.1.36). Catalysed by mevalonate kinase: MVK (100016213).
5. (R)-5-Phosphomevalonate => (R)-5-Diphosphomevalonate. ATP + (R)-5-Phosphomevalonate <=> ADP + (R)-5-Diphosphomevalonate (R03245, EC 2.7.4.2). Catalysed by phosphomevalonate kinase: PMVK (100021196).
6. (R)-5-Diphosphomevalonate => Isopentenyl diphosphate. ATP + (R)-5-Diphosphomevalonate <=> ADP + Orthophosphate + Isopentenyl diphosphate + CO2 (R01121, EC 4.1.1.33). Catalysed by diphosphomevalonate decarboxylase: MVD (100026108).
7. Isopentenyl diphosphate <=> Dimethylallyl diphosphate (R01123, EC 5.3.3.2). Catalysed by isopentenyl-diphosphate Delta-isomerase: 100021550, 100021613, 100021638, 100022790.

## C10-C20 isoprenoid biosynthesis, non-plant eukaryotes (module M00367, complete in this genome)
1. Dimethylallyl diphosphate + Isopentenyl diphosphate => Geranyl diphosphate. Dimethylallyl diphosphate + Isopentenyl diphosphate <=> Diphosphate + Geranyl diphosphate (R01658, EC 2.5.1.1). Catalysed by farnesyl diphosphate synthase: FDPS (100021214); geranylgeranyl diphosphate synthase, type III: GGPS1 (100021237).
2. Geranyl diphosphate + Isopentenyl diphosphate => trans,trans-Farnesyl diphosphate. Geranyl diphosphate + Isopentenyl diphosphate <=> Diphosphate + trans,trans-Farnesyl diphosphate (R02003, EC 2.5.1.10). Catalysed by farnesyl diphosphate synthase: FDPS; geranylgeranyl diphosphate synthase, type III: GGPS1.
3. trans,trans-Farnesyl diphosphate + Isopentenyl diphosphate => Geranylgeranyl diphosphate. trans,trans-Farnesyl diphosphate + Isopentenyl diphosphate <=> Diphosphate + Geranylgeranyl diphosphate (R02061, EC 2.5.1.29). Catalysed by geranylgeranyl diphosphate synthase, type III: GGPS1.

## Further reactions
* trans,trans-Farnesyl diphosphate => ditrans,polycis-Polyprenyl diphosphate. trans,trans-Farnesyl diphosphate + n Isopentenyl diphosphate <=> ditrans,polycis-Polyprenyl diphosphate + n Diphosphate (R05556, EC 2.5.1.87). Catalysed by ditrans,polycis-polyprenyl diphosphate synthase: DHDDS (100012356); dehydrodolichyl diphosphate syntase complex subunit NUS1: NUS1 (100023437).
* trans,trans-Farnesyl diphosphate => all-trans-Decaprenyl diphosphate. trans,trans-Farnesyl diphosphate + 7 Isopentenyl diphosphate <=> all-trans-Decaprenyl diphosphate + 7 Diphosphate (R09249, EC 2.5.1.91). Catalysed by decaprenyl-diphosphate synthase subunit 1: PDSS1 (100024999); decaprenyl-diphosphate synthase subunit 2: PDSS2 (103099410).
* trans,trans-Farnesyl diphosphate => S-Farnesyl protein. trans,trans-Farnesyl diphosphate + Protein-cysteine <=> S-Farnesyl protein + Diphosphate (R09844, EC 2.5.1.58). Catalysed by protein farnesyltransferase subunit beta: FNTB (100027938); protein farnesyltransferase/geranylgeranyltransferase type-1 subunit alpha: FNTA (100617990).
* S-Farnesyl protein => Protein C-terminal S-farnesyl-L-cysteine. S-Farnesyl protein + H2O <=> Protein C-terminal S-farnesyl-L-cysteine + Peptide (R09845, EC 3.4.24.84). Catalysed by STE24 endopeptidase: ZMPSTE24 (100032108); intramembrane prenyl-peptidase: RCE1 (100015109).
* Protein C-terminal S-farnesyl-L-cysteine => Protein C-terminal S-farnesyl-L-cysteine methyl ester. S-Adenosyl-L-methionine + Protein C-terminal S-farnesyl-L-cysteine <=> S-Adenosyl-L-homocysteine + Protein C-terminal S-farnesyl-L-cysteine methyl ester (R04496, EC 2.1.1.100). Catalysed by protein-S-isoprenylcysteine O-methyltransferase: ICMT (100026574).
* Farnesylcysteine => 2-trans,6-trans-Farnesal. Farnesylcysteine + Oxygen + H2O <=> 2-trans,6-trans-Farnesal + L-Cysteine + Hydrogen peroxide (R09562, EC 1.8.3.5, 1.8.3.6). Catalysed by prenylcysteine oxidase / farnesylcysteine lyase: PCYOX1 (100032803).

## Modules complete in this genome
* C10-C20 isoprenoid biosynthesis, non-plant eukaryotes (M00367)
* C5 isoprenoid biosynthesis, mevalonate pathway (M00095)
